EMBL GEMs Pseudopelagicola gijangensis DSM 100564: genome-scale metabolic model of Pseudopelagicola gijangensis DSM 100564
Built automatically with CarveMe from the RefSeq genome (Machado et al. 2018, PMID 30192979).

The model has 1564 reactions, 1139 metabolites and 832 genes. Metabolites by compartment: cytosol 837, periplasm 177, extracellular space 125.
The model file names no subsystems; reactions are grouped by the subsystem or pathway that their identifiers have in BiGG, VMH, KEGG or MetaCyc, so a group may be only a fragment of its pathway.

Subsystems (reactions, genes):
- Exchange and demand reactions: 126, 0
- Transport, Inner Membrane: 125, 81
- Cofactor and Prosthetic Group Biosynthesis: 123, 103
- Glycerophospholipid metabolism: 119, 15
- Cell Envelope Biosynthesis: 112, 45
- Nucleotide Salvage Pathway: 82, 52
- Alternate Carbon Metabolism: 77, 80
- Transport, Outer Membrane Porin: 64, 5
- Membrane Lipid Metabolism: 59, 41
- Transport: 45, 63
- Arginine and proline metabolism: 34, 29
- Inorganic Ion Transport and Metabolism: 30, 24
- Murein Recycling: 27, 19
- Transport, extracellular: 23, 13
- Tyrosine, Tryptophan, and Phenylalanine Metabolism: 22, 30
- Purine and Pyrimidine Biosynthesis: 20, 19
- Lipopolysaccharide Biosynthesis / Recycling: 19, 12
- Transport, Outer Membrane: 17, 7
- Methionine Metabolism: 17, 16
- Reactions with no subsystem: 17, 12
- Glycolysis / Gluconeogenesis: 17, 21
- Lysine metabolism: 16, 10
- Valine, leucine, and isoleucine metabolism: 16, 17
- Folate Metabolism: 15, 17
- PHAs Metabolism: 14, 1
- Pyruvate metabolism: 13, 14
- Threonine and Lysine Metabolism: 13, 15
- Oxidative Phosphorylation: 13, 19
- Pentose phosphate pathway: 13, 13
- Cysteine Metabolism: 12, 17
- Histidine metabolism: 12, 16
- Murein Biosynthesis: 12, 10
- Citric Acid Cycle: 11, 13
- Amino acids and related molecules: 9, 8
- Glycine and Serine Metabolism: 9, 11
- Nucleotides and nucleic acids: 7, 6
- Vitamins and Cofactor Biosynthesis: 7, 5
- Carbohydrates and related molecules: 7, 3
- Nitrogen metabolism: 7, 12
- 4 hydroxyphenylacetate catabolism: 6, 7
- Tyrosine metabolism: 6, 7
- Aromatic Compounds Degradation, B Ketoadipate pathway: 6, 5
- Lipids: 6, 4
- Fatty acid synthesis: 5, 5
- Central Metabolism: 5, 8
- Glutamate metabolism: 5, 10
- Anaplerotic Reactions: 5, 7
- NAD Metabolism: 5, 4
- Amino Acid Metabolism: 4, 4
- Alanine and Aspartate Metabolism: 4, 9
- Sulfur metabolism: 4, 2
- Methylglyoxal Metabolism: 4, 4
- Butanoate metabolism: 4, 4
- Glycine, serine, alanine, and threonine metabolism: 4, 5
- Glycolysis: 3, 1
- Aromatic Acid Breakdown: 3, 2
- Aromatic Compound degradation: 3, 3
- Fatty Acid Degradation: 3, 6
- Lysine biosynthesis: 3, 2
- Nucleotide Metabolism: 3, 4
- TCA cycle: 3, 6
- Pyrimidine catabolism: 3, 3
- Polyprenyl Metabolism: 3, 2
- Valine, leucine and isoleucine degradation: 3, 2
- Fatty acid activation: 3, 5
- Fructose and mannose metabolism: 3, 2
- Glyoxylate and dicarboxylate metabolism: 3, 7
- Propanoate metabolism: 2, 3
- Nucleotides: 2, 2
- Glycerolipid metabolism: 2, 4
- Redox Metabolism: 2, 3
- Tryptophan metabolism: 2, 4
- ATP-driven transport: 2, 4
- Alternate Carbon and Nitrogen source, Amines and Polyamines Metabolism: 2, 2
- Aromatic Compounds Degradation, Toluene Pathway: 2, 2
- Other Amino Acid Metabolism: 2, 4
- Folate biosynthesis: 2, 1
- Riboflavin metabolism: 2, 2
- Galactose metabolism: 2, 0
- Glyoxylate Metabolism: 2, 4
- Putative Transporters: 2, 1
- Energy Metabolism: 2, 2
- Biomass and maintenance functions: 2, 3
- Gluconeogenesis: 2, 4
- Fatty Acid Metabolism: 2, 0
- Respiration: 2, 2
- Pentose and glucuronate interconversions: 2, 1
- Benzoate degradation: 1, 2
- Urea cycle and metabolism of amino groups: 1, 1
- Purine metabolism (De novo): 1, 2
- IMP Biosynthesis: 1, 2
- Stickland Reaction: 1, 1
- Glycine, serine and threonine metabolism: 1, 1
- Other function: 1, 1
- Phenylacetyl-CoA pathway: 1, 3
- Wood Ljungadhl Pathway: 1, 1
- Phosphate and sulfur: 1, 0
- Membrane bioenergetics: 1, 0
- Photosynthesis: 1, 0
- Purine metabolism: 1, 1
- Terpenoid backbone biosynthesis: 1, 1
- Fatty acid elongation: 1, 2
- Channel-type facilitator: 1, 5
- Inositol phosphate metabolism: 1, 2
- 1 2 Propanediol Catabolism: 1, 1
- Inositol Metabolism: 1, 1
- Other: 1, 0
- ORN transport: 1, 4
- Phenylalanine metabolism: 1, 5
- Vitamin B6 metabolism: 1, 1
- Pyridoxine Metabolism: 1, 1
- Secondary transporters: 1, 0
- Cofactor Metabolism: 1, 0
- Alanine, aspartate and glutamate metabolism: 1, 2
- Oxidoreduction of electron transfer metabolites: 1, 1
- SUCC transport: 1, 1
- Cofactor and Prosthetic Group Metabolism: 1, 3
- Thiamine metabolism: 1, 0

Biomass reaction Biomass reaction: 0.000215957 10-Formyltetrahydrofolate + 0.497466 L-Alanine + 0.000215957 S-Adenosyl-L-methionine + 0.286451 L-Arginine + 0.233442 L-Asparagine + 0.233442 L-Aspartate + 52.4155 ATP + 0.00504062 Calcium + 0.00504062 Chloride + 0.000557809 Coenzyme A + 9.68419e-05 Co2+ + 0.129292 CTP + 0.000686609 Cu2+ + 0.0886878 L-Cysteine + 0.0253397 DATP + 0.0261638 DCTP + 0.0261638 DGTP + 0.0253397 DTTP + 0.000215957 Flavin adenine dinucleotide oxidized + 0.00650293 Fe2+ + 0.00756142 Fe3+ + 0.254849 L-Glutamine + 0.254849 L-Glutamate + 0.59329 Glycine + 0.208303 GTP + 47.0666 H2O + 0.0917461 L-Histidine + 0.281354 L-Isoleucine + 0.189029 Potassium + 0.436303 L-Leucine + 0.332324 L-Lysine + 0.148832 L-Methionine + 0.00840103 Magnesium + 0.000215957 5,10-Methylenetetrahydrofolate + 0.000669178 Mn2+ + 9.68419e-05 Menaquinol 8 + 0.00177318 Nicotinamide adenine dinucleotide + 0.000432883 Nicotinamide adenine dinucleotide phosphate + 0.179414 L-Phenylalanine + 0.214074 L-Proline + 0.000215957 Pyridoxal 5'-phosphate + 0.000215957 Riboflavin + 0.208977 L-Serine + 0.004201 Sulfate + 0.000215957 5,6,7,8-Tetrahydrofolate + 0.000215957 Thiamine diphosphate + 0.245675 L-Threonine + 0.0550478 L-Tryptophan + 0.133541 L-Tyrosine + 0.0968419 Undecaprenyl-diphospho-N-acetylmuramoyl-(N-acetylglucosamine)-L-ala-D-glu-meso-2,6-diaminopimeloyl-D-ala-D-ala + 0.139553 UTP + 0.409798 L-Valine + 0.000330231 Zinc => 52.2462 ADP + 52.2462 H+ + 52.242 Phosphate + 0.749462 Diphosphate